Ectoine biosynthesis in Veronia pacifica

Class: Amine and polyamine biosynthesis. Proteins placed by automatic annotation (unreviewed entries).

Sub-pathway: L-ectoine from L-aspartate 4-semialdehyde
Step 1 of 3: diaminobutyrate--2-oxoglutarate transaminase (EC 2.6.1.76). Genes: A8L45_20375 (A0A1C3EAP5)
  L-2,4-diaminobutanoate + 2-oxoglutarate = L-aspartate 4-semialdehyde + L-glutamate [RHEA:11160]
Step 2 of 3: diaminobutyrate acetyltransferase (EC 2.3.1.178). Genes: ectA (A8L45_20380, A0A1C3EAR2)
  L-2,4-diaminobutanoate + acetyl-CoA = (2S)-4-acetamido-2-aminobutanoate + CoA + H(+) [RHEA:16901]
Step 3 of 3: ectoine synthase (EC 4.2.1.108). Genes: ectC (A8L45_20370, A0A1C3EAN3)
  (2S)-4-acetamido-2-aminobutanoate = L-ectoine + H2O [RHEA:17281]
